Organism: Asanoa hainanensis. Proteins placed by automatic annotation (unreviewed entries).

Sub-pathway: XMP from IMP
Step 1 of 1: IMP dehydrogenase (EC 1.1.1.205). Genes: guaB (SAMN05421812_102158, A0A239I1G1)
  IMP + NAD(+) + H2O = XMP + NADH + H(+) [RHEA:11708]

Pathway: XMP biosynthesis via de novo pathway (purine metabolism) in Asanoa hainanensis.
